A KEGG organism pathway
Organism: Aphelocoma coerulescens (scrub jay) (Eukaryotes > Animals > Birds > Passeriformes)
Projected from a reference pathway through KEGG orthologs, so not all of it need apply to this organism.
Only part of this genome's gene assignments is listed here.

[Reactions]
* cis-Aconitate => Itaconate. cis-Aconitate <=> Itaconate + CO2 (R02243, EC 4.1.1.6). Catalysed by aconitate decarboxylase: ACOD1 (138107472), 138110256.
* (3S)-Citramalyl-CoA <=> Pyruvate. (3S)-Citramalyl-CoA <=> Acetyl-CoA + Pyruvate (R00237, EC 4.1.3.25). Catalysed by (S)-citramalyl-CoA lyase: CLYBL (138106741).

This pathway is C5-Branched dibasic acid metabolism - Aphelocoma coerulescens (scrub jay).
KEGG pathway acoe00660
Class: Metabolism > Carbohydrate metabolism
